Organism: Solanum lycopersicum
Source: MapMan bin assignment (MapMan store resource 539)

Genes assigned to this bin (1):
- LOC101055510 (Hop-interacting protein THI006)

MapMan bin: Vesicle trafficking > multi-pathway trafficking regulation > clathrin coated vesicle (CCV) machinery > AP-4 vacuole cargo adaptor complex > large subunit beta (AP4B)
Identifier: 22.5.1.5.2
Parent bin: Vesicle trafficking > multi-pathway trafficking regulation > clathrin coated vesicle (CCV) machinery > AP-4 vacuole cargo adaptor complex
